One subsystem of AGORA2 Bifidobacterium pseudocatenulatum ERR1204070, a genome-scale metabolic model of Bifidobacterium pseudocatenulatum ERR1204070, version 2.01: 20 reactions and 17 genes.

- ATP + 2-deoxy-D-ribose → 2-deoxy-D-ribose 5-phosphate(2-) + ADP + H+ in the cytosol. Deoxyribokinase (EC 2.7.1.15), encoded by ERR1204070.contigs.RAST.CDS.416 or ERR1204070.contigs.RAST.CDS.873. Rhea 30874; KEGG R02750; MetaNetX MNXR97781.
- Sedoheptulose 1,7-bisphosphate ⇌ Dihydroxyacetone phosphate + D-Erythrose 4-phosphate in the cytosol. Sedoheptulose 1,7-bisphosphate D-glyceraldehyde-3-phosphate-lyase (EC 4.1.2.13), encoded by ERR1204070.contigs.RAST.CDS.1226. MetaNetX MNXR2186.
- Glyceraldehyde 3-phosphate + Sedoheptulose 7-phosphate ⇌ D-Erythrose 4-phosphate + D-Fructose 6-phosphate in the cytosol. Transaldolase (EC 2.2.1.2), encoded by ERR1204070.contigs.RAST.CDS.1658. KEGG R01827; MetaNetX MNXR104715.
- D-Erythrose 4-phosphate + D-xylulose 5-phosphate(2-) ⇌ D-Fructose 6-phosphate + Glyceraldehyde 3-phosphate in the cytosol. Transketolase (EC 2.2.1.1), encoded by ERR1204070.contigs.RAST.CDS.1657. KEGG R01830; MetaNetX MNXR104869.
- alpha-D-Ribose 5-phosphate + D-xylulose 5-phosphate(2-) ⇌ Glyceraldehyde 3-phosphate + Sedoheptulose 7-phosphate in the cytosol. Transketolase (EC 2.2.1.1), encoded by ERR1204070.contigs.RAST.CDS.1657. MetaNetX MNXR104868.
- beta-D-glucose 6-phosphate + NADP+ ⇌ 6-phospho-D-glucono-1,5-lactone + H+ + NADPH in the cytosol. beta-D-Glucose-6-phosphateNADP+ 1-oxoreductase (EC 1.1.1.49), encoded by ERR1204070.contigs.RAST.CDS.694. MetaNetX MNXR2456.
- 6-phospho-D-glucono-1,5-lactone + H2O → 6-Phospho-D-gluconate + H+ in the cytosol. 6-Phosphogluconolactonase (EC 3.1.1.31), encoded by ERR1204070.contigs.RAST.CDS.696. Rhea 12559; KEGG R02035; MetaNetX MNXR102539.
- 6-Phospho-D-gluconate + NADP+ → CO2 + NADPH + D-ribulose 5-phosphate(2-) in the cytosol. Phosphogluconate Dehydrogenase (EC 1.1.1.351, 1.1.1.44), encoded by ERR1204070.contigs.RAST.CDS.691. Rhea 10119; KEGG R01528; MetaNetX MNXR100389.
- D-ribulose 5-phosphate(2-) ⇌ D-xylulose 5-phosphate(2-) in the cytosol. Ribulose 5-Phosphate 3-Epimerase (EC 5.1.3.1), encoded by ERR1204070.contigs.RAST.CDS.1616. KEGG R01529; MetaNetX MNXR104083.
- phosphate + D-xylulose 5-phosphate(2-) → Acetyl phosphate + Glyceraldehyde 3-phosphate + H2O in the cytosol. D-Xylulose 5-phosphate D-glyceraldehyde-3-phosphate-lyase (EC 4.1.2.22), encoded by ERR1204070.contigs.RAST.CDS.1823. MetaNetX MNXR79509.
- alpha-D-Ribose 5-phosphate ⇌ D-ribulose 5-phosphate(2-) in the cytosol. Ribose-5-Phosphate Isomerase (EC 5.3.1.6), encoded by ERR1204070.contigs.RAST.CDS.883. MetaNetX MNXR104084.
- 6-Phospho-D-gluconate + NAD+ → CO2 + NADH + D-ribulose 5-phosphate(2-) in the cytosol. phosphogluconate dehydrogenase, NAD-dependent, encoded by ERR1204070.contigs.RAST.CDS.691. MetaNetX MNXR22552.
- D-Glucose 6-phosphate + NADP+ → 6-phospho-D-glucono-1,5-lactone + H+ + NADPH in the cytosol. glucose 6-phosphate dehydrogenase, encoded by ERR1204070.contigs.RAST.CDS.694.
- ATP + D-gluconate → 6-Phospho-D-gluconate + ADP + H+ in the cytosol. gluconokinase (EC 2.7.1.12), encoded by ERR1204070.contigs.RAST.CDS.1053. Rhea 19436; KEGG R01737; MetaNetX MNXR100390.
- ATP + D-ribose → ADP + H+ + alpha-D-Ribose 5-phosphate in the cytosol. Ribokinase (EC 2.7.1.15), encoded by ERR1204070.contigs.RAST.CDS.873 or ERR1204070.contigs.RAST.CDS.416. MetaNetX MNXR103431.
- ATP + alpha-D-Ribose 5-phosphate ⇌ AMP + H+ + 5-Phospho-alpha-D-ribose 1-diphosphate in the cytosol. Phosphoribosylpyrophosphate Synthetase (EC 2.7.6.1), encoded by ERR1204070.contigs.RAST.CDS.1599 or ERR1204070.contigs.RAST.CDS.415. MetaNetX MNXR103215.
- ATP + D-ribulose → ADP + H+ + D-ribulose 5-phosphate(2-) in the cytosol. D-Ribulokinase (EC 2.7.1.47), encoded by ERR1204070.contigs.RAST.CDS.345.
- ATP + L-Ribulose → ADP + H+ + L-Ribulose 5-phosphate in the cytosol. L-ribulokinase (L-ribulose) (EC 2.7.1.16), encoded by ERR1204070.contigs.RAST.CDS.345. MetaNetX MNXR5448.
- NAD+ + xylitol ⇌ H+ + NADH + D-xylulose in the cytosol. Xylitol Dehydrogenase (D-Xyulose-Forming) (EC 1.1.1.9), encoded by ERR1204070.contigs.RAST.CDS.927. MetaNetX MNXR84426.
- ATP + D-xylulose → ADP + H+ + D-xylulose 5-phosphate(2-) in the cytosol. Xylulokinase (EC 2.7.1.17), encoded by ERR1204070.contigs.RAST.CDS.464. KEGG R01639; MetaNetX MNXR105255.

Genes: ERR1204070.contigs.RAST.CDS.416, ERR1204070.contigs.RAST.CDS.873, ERR1204070.contigs.RAST.CDS.1226, ERR1204070.contigs.RAST.CDS.694, ERR1204070.contigs.RAST.CDS.691, ERR1204070.contigs.RAST.CDS.1053, ERR1204070.contigs.RAST.CDS.696, ERR1204070.contigs.RAST.CDS.1599, ERR1204070.contigs.RAST.CDS.415, ERR1204070.contigs.RAST.CDS.345, ERR1204070.contigs.RAST.CDS.1616, ERR1204070.contigs.RAST.CDS.883, ERR1204070.contigs.RAST.CDS.1658, ERR1204070.contigs.RAST.CDS.1657, ERR1204070.contigs.RAST.CDS.1823, ERR1204070.contigs.RAST.CDS.464, ERR1204070.contigs.RAST.CDS.927

Subsystem: Pentose phosphate pathway